One subsystem of Path2Models BMID000000142356, a genome-scale metabolic model of Streptomyces hygroscopicus subsp. jinggangensis (strain 5008): 6 reactions and 13 genes.
The model assigns no subsystems; reactions are grouped by the KEGG pathway of their KEGG reaction, so a group may be only a fragment of its pathway. Arrows are two-way because the pipeline did not curate directions.

1. R03898, EC 4.2.1.35
   H2O + citraconate(2-) ⇌ D-erythro-3-methylmalate(2-)  (intracellular)
   Genes: SHJG_6664 or SHJG_6665
   KEGG R03898

2. (2R,3S)-3-methylmalate:NAD+ oxidoreductase, EC 1.1.1.85, 1.1.1.n5
   NADH(2-) + CO(2) + 2-oxobutanoate ⇌ D-erythro-3-methylmalate(2-) + NAD(+)  (intracellular)
   Genes: SHJG_6624
   KEGG R00994

3. (R)-2-Methylmalate hydro-lyase, EC 4.2.1.35
   H2O + citraconate(2-) ⇌ D-citramalate(2-)  (intracellular)
   Genes: SHJG_6664 or SHJG_6665
   KEGG R03896

4. pyruvate:pyruvate acetaldehydetransferase (decarboxylating), EC 2.2.1.6, 4.1.3.18
   H(+) + 2 pyruvate ⇌ CO(2) + 2-acetyllactate  (intracellular)
   Genes: SHJG_1739 or SHJG_4268 or SHJG_6609 or SHJG_6610 or SHJG_7526
   KEGG R00006, R00226

5. 2-Acetolactate carboxy-lyase, EC 4.1.1.5
   H(+) + 2-acetyllactate ⇌ CO(2) + (R)-acetoin  (intracellular)
   Genes: SHJG_1740
   KEGG R02947, R02948

6. Itaconate:CoA ligase (ADP-forming), EC 6.2.1.5
   CoA + itaconate(2-) + ATP ⇌ itaconyl-CoA(5-) + ADP + phosphate  (intracellular)
   Genes: SHJG_5910 or SHJG_5911 or SHJG_7527 or SHJG_7528
   KEGG R02404

Genes: SHJG_6664, SHJG_6665, SHJG_6624, SHJG_1739, SHJG_4268, SHJG_6609, SHJG_6610, SHJG_7526, SHJG_1740, SHJG_5910, SHJG_5911, SHJG_7527, SHJG_7528

Subsystem: C5-Branched dibasic acid metabolism